One CAZy family.
Mechanism: Retaining e
Clan: GH-B
3D Structure Status: β-jelly roll
Catalytic Nucleophile/Base: Glu (experimental)
Catalytic Proton Donor: Glu (experimental)

Activities (name, then the residues and bonds around the reacting bond, then the reactant):
EC 3.2.1.181: galactan endo-b-1,3-galactosidase bDGalp 1,3 bDGalp 1,3 bDGalp 1,3 bDGalp H2O
Characterized enzymes:
endo-β-1,3-galactanase (NfEn3GAL; NFIA_073000), EC 3.2.1.181 - Aspergillus fischeri NRRL 181; GenBank EAW17385.1; UniProt A1DDC8
endo-β-1,3-galactanase (Af3G; AFLA_095790), EC 3.2.1.181 - Aspergillus flavus NRRL3357; GenBank EED49498.1; UniProt B8NKZ6
endo-β-1,3-galactanase (AtEn3GAL; ATETN484_0009051700), EC 3.2.1.181 - Aspergillus terreus; GenBank GES63830.1; UniProt Q0CJK4
endo-β-1,3-galactanase (En3Gal; FvEn3GAL), EC 3.2.1.181 - Flammulina velutipes NBRC 7663; GenBank BAK48741.1; UniProt F7J1C8
endo-β-1,3-galactanase (NcEn3GAL; GE21DRAFT_4536), EC 3.2.1.181 - Neurospora crassa 73; GenBank KHE89680.1; UniProt A0A0B0EH19
endo-b-(1,3)-galactanase (PsEn3GAL; PUNSTDRAFT_109359), EC 3.2.1.181 - Punctularia strigosozonata HHB-11173 SS5; GenBank EIN03590.1; UniProt R7RZP9

This is Glycoside Hydrolase family GH16_10.